Organism: Halanaerobium hydrogeniformans. Proteins placed by automatic annotation (unreviewed entries).

Member: trehalose-phosphatase (EC 3.1.3.12). Genes: Halsa_2273 (E4RKN4)
  alpha,alpha-trehalose 6-phosphate + H2O = alpha,alpha-trehalose + phosphate [RHEA:23420]

Pathway: trehalose biosynthesis (glycan biosynthesis) in Halanaerobium hydrogeniformans.
